Receptor: A0A3L6DIF9
Organism: Zea mays

Ligands in cell-cell communication lists:
B6U4D1: listed by PlantPhoneDB; from orthologs